L-homocysteine biosynthesis in Wolfiporia cocos MD-104 SS10

Class: Amino-acid biosynthesis. Proteins placed by automatic annotation (unreviewed entries).

Sub-pathway: L-homocysteine from S-adenosyl-L-homocysteine
Step 1 of 1: adenosylhomocysteinase (EC 3.13.2.1). Genes: WOLCODRAFT_27179 (A0A2H3JTS5)
  S-adenosyl-L-homocysteine + H2O = L-homocysteine + adenosine [RHEA:21708]
